Organism: Triticum dicoccoides
Source: MapMan bin assignment (PLAZA 5.0)

Genes assigned to this bin (1):
- TRIDC4AG036730

MapMan bin: Coenzyme metabolism > chlorophyll metabolism > chlorophyll biosynthesis > magnesium-chelatase complex > accessory component GUN4
Identifier: 7.13.1.1.4
Parent bin: Coenzyme metabolism > chlorophyll metabolism > chlorophyll biosynthesis > magnesium-chelatase complex
